Pathway: Folate biosynthesis - Nitrosospira multiformis
KEGG pathway nmu00790
Organism: Nitrosospira multiformis (Prokaryotes > Bacteria > Betaproteobacteria > Nitrosospira)
Projected from a reference pathway through KEGG orthologs, so not all of it need apply to this organism.
Class: Metabolism > Metabolism of cofactors and vitamins

## Tetrahydrofolate biosynthesis, GTP => THF (module M00126, complete in this genome)
(1) GTP => Formamidopyrimidine nucleoside triphosphate. GTP + H2O <=> Formamidopyrimidine nucleoside triphosphate (R00428, EC 3.5.4.16). Catalysed by GTP cyclohydrolase IA: Nmul_A2419; GTP cyclohydrolase IB: Nmul_A0237.
(2) Formamidopyrimidine nucleoside triphosphate => 2,5-Diaminopyrimidine nucleoside triphosphate. Formamidopyrimidine nucleoside triphosphate + H2O <=> 2,5-Diaminopyrimidine nucleoside triphosphate + Formate (R05046, EC 3.5.4.16). Catalysed by GTP cyclohydrolase IA: Nmul_A2419; GTP cyclohydrolase IB: Nmul_A0237.
(3) 2,5-Diaminopyrimidine nucleoside triphosphate <=> 2,5-Diamino-6-(5'-triphosphoryl-3',4'-trihydroxy-2'-oxopentyl)-amino-4-oxopyrimidine (R05048, EC 3.5.4.16). Catalysed by GTP cyclohydrolase IA: Nmul_A2419; GTP cyclohydrolase IB: Nmul_A0237.
(4) 2,5-Diamino-6-(5'-triphosphoryl-3',4'-trihydroxy-2'-oxopentyl)-amino-4-oxopyrimidine => 7,8-Dihydroneopterin 3'-triphosphate. 7,8-Dihydroneopterin 3'-triphosphate + H2O <=> 2,5-Diamino-6-(5'-triphosphoryl-3',4'-trihydroxy-2'-oxopentyl)-amino-4-oxopyrimidine (R04639, EC 3.5.4.16). Catalysed by GTP cyclohydrolase IA: Nmul_A2419; GTP cyclohydrolase IB: Nmul_A0237.
(5) 7,8-Dihydroneopterin 3'-triphosphate => Dihydroneopterin phosphate. 7,8-Dihydroneopterin 3'-triphosphate + H2O <=> Dihydroneopterin phosphate + Diphosphate (R04638, EC 3.6.1.67). Catalysed by dihydroneopterin triphosphate diphosphatase: Nmul_A0604.
(6) Dihydroneopterin phosphate => 7,8-Dihydroneopterin. Reaction R04621. No gene is listed for this step.
(7) 7,8-Dihydroneopterin => 6-(Hydroxymethyl)-7,8-dihydropterin. 7,8-Dihydroneopterin <=> Glycolaldehyde + 6-(Hydroxymethyl)-7,8-dihydropterin (R03504, EC 4.1.2.25). Catalysed by 7,8-dihydroneopterin aldolase/epimerase/oxygenase: Nmul_A2063.
(8) 6-(Hydroxymethyl)-7,8-dihydropterin => 6-Hydroxymethyl-7,8-dihydropterin diphosphate. ATP + 6-(Hydroxymethyl)-7,8-dihydropterin <=> AMP + 6-Hydroxymethyl-7,8-dihydropterin diphosphate (R03503, EC 2.7.6.3). Catalysed by 2-amino-4-hydroxy-6-hydroxymethyldihydropteridine diphosphokinase: Nmul_A0881.
(9) From the product of step 7: 6-(Hydroxymethyl)-7,8-dihydropterin => Dihydropteroate. 6-(Hydroxymethyl)-7,8-dihydropterin + 4-Aminobenzoate <=> Dihydropteroate + H2O (R03066, EC 2.5.1.15). Catalysed by dihydropteroate synthase: Nmul_A0484.
(10) From the product of step 8: 6-Hydroxymethyl-7,8-dihydropterin diphosphate => Dihydropteroate. 6-Hydroxymethyl-7,8-dihydropterin diphosphate + 4-Aminobenzoate <=> Diphosphate + Dihydropteroate (R03067, EC 2.5.1.15). Catalysed by dihydropteroate synthase: Nmul_A0484.
(11) Dihydropteroate => Dihydrofolate. ATP + Dihydropteroate + L-Glutamate <=> ADP + Orthophosphate + Dihydrofolate (R02237, EC 6.3.2.12, 6.3.2.17). Catalysed by dihydrofolate synthase / folylpolyglutamate synthase: Nmul_A1909.
(12) Dihydrofolate <=> Tetrahydrofolate. Tetrahydrofolate + NAD+ <=> Dihydrofolate + NADH + H+ (R00936, EC 1.5.1.3). Catalysed by dihydrofolate reductase: Nmul_A1963. Alternatively: Tetrahydrofolate + NADP+ <=> Dihydrofolate + NADPH + H+ (R00939, EC 1.5.1.3). Catalysed by dihydrofolate reductase: Nmul_A1963.

## PreQ1 biosynthesis, GTP => 7-Aminomethyl-7-deazaguanine (module M00988, complete in this genome)
(1) GTP => Formamidopyrimidine nucleoside triphosphate. Reaction R00428 (Nmul_A2419, Nmul_A0237), as in step 1 of module M00126.
(2) Formamidopyrimidine nucleoside triphosphate => 2,5-Diaminopyrimidine nucleoside triphosphate. Reaction R05046 (Nmul_A2419, Nmul_A0237), as in step 2 of module M00126.
(3) 2,5-Diaminopyrimidine nucleoside triphosphate => 2,5-Diamino-6-(5'-triphosphoryl-3',4'-trihydroxy-2'-oxopentyl)-amino-4-oxopyrimidine. Reaction R05048 (Nmul_A2419, Nmul_A0237), as in step 3 of module M00126.
(4) 2,5-Diamino-6-(5'-triphosphoryl-3',4'-trihydroxy-2'-oxopentyl)-amino-4-oxopyrimidine => 7,8-Dihydroneopterin 3'-triphosphate. Reaction R04639 (Nmul_A2419, Nmul_A0237), as in step 4 of module M00126.
(5) 7,8-Dihydroneopterin 3'-triphosphate => 6-Carboxy-5,6,7,8-tetrahydropterin. 7,8-Dihydroneopterin 3'-triphosphate + H2O <=> 6-Carboxy-5,6,7,8-tetrahydropterin + Acetaldehyde + Triphosphate (R09959, EC 4.1.2.50). Catalysed by 6-pyruvoyltetrahydropterin/6-carboxytetrahydropterin synthase: Nmul_A1944.
(6) 6-Carboxy-5,6,7,8-tetrahydropterin => 7-Carboxy-7-carbaguanine. 6-Carboxy-5,6,7,8-tetrahydropterin <=> 7-Carboxy-7-carbaguanine + Ammonia (R10002, EC 4.3.99.3). Catalysed by 7-carboxy-7-deazaguanine synthase: Nmul_A2711.
(7) 7-Carboxy-7-carbaguanine => 7-Cyano-7-carbaguanine. 2 ATP + Ammonia + 7-Carboxy-7-carbaguanine <=> 2 AMP + 2 Diphosphate + 7-Cyano-7-carbaguanine (R09978, EC 6.3.4.20). Catalysed by 7-cyano-7-deazaguanine synthase: Nmul_A2710.
(8) 7-Cyano-7-carbaguanine => 7-Aminomethyl-7-carbaguanine. 7-Aminomethyl-7-carbaguanine + 2 NADP+ <=> 7-Cyano-7-carbaguanine + 2 NADPH + 2 H+ (R07605, EC 1.7.1.13). Catalysed by 7-cyano-7-deazaguanine reductase: Nmul_A0644.

## Further reactions
* GTP => 2,5-Diamino-6-(5-phospho-D-ribosylamino)pyrimidin-4(3H)-one. GTP + 4 H2O <=> Formate + 2,5-Diamino-6-(5-phospho-D-ribosylamino)pyrimidin-4(3H)-one + 2 Orthophosphate (R00425, EC 3.5.4.25). Catalysed by 3,4-dihydroxy 2-butanone 4-phosphate synthase / GTP cyclohydrolase II: Nmul_A0010.
* 7,8-Dihydroneopterin 3'-triphosphate => 6-Pyruvoyltetrahydropterin. 7,8-Dihydroneopterin 3'-triphosphate <=> 6-Pyruvoyltetrahydropterin + Triphosphate (R04286, EC 4.2.3.12). Catalysed by 6-pyruvoyltetrahydropterin/6-carboxytetrahydropterin synthase: Nmul_A1944.
* 7,8-Dihydroneopterin => 7,8-Dihydroxanthopterin. 7,8-Dihydroneopterin + Oxygen <=> 7,8-Dihydroxanthopterin + Formate + Glycolaldehyde (R11037, EC 1.13.11.81). Catalysed by 7,8-dihydroneopterin aldolase/epimerase/oxygenase: Nmul_A2063.
* 7,8-Dihydroneopterin <=> 7,8-Dihydromonapterin (R11073, EC 5.1.99.8). Catalysed by 7,8-dihydroneopterin aldolase/epimerase/oxygenase: Nmul_A2063.
* Dihydrofolate <=> Folate. Dihydrofolate + NAD+ <=> Folate + NADH + H+ (R02235, EC 1.5.1.3). Catalysed by dihydrofolate reductase: Nmul_A1963.
* Folate => Tetrahydrofolate. Tetrahydrofolate + 2 NAD+ <=> Folate + 2 NADH + 2 H+ (R00937, EC 1.5.1.3). Catalysed by dihydrofolate reductase: Nmul_A1963.
* Tetrahydrofolate <=> THF-L-glutamate. ATP + Tetrahydrofolate + L-Glutamate <=> ADP + Orthophosphate + THF-L-glutamate (R00942, EC 6.3.2.17). Catalysed by dihydrofolate synthase / folylpolyglutamate synthase: Nmul_A1909.
* Folate => Tetrahydrofolate. Tetrahydrofolate + 2 NADP+ <=> Folate + 2 NADPH + 2 H+ (R00940, EC 1.5.1.3). Catalysed by dihydrofolate reductase: Nmul_A1963.
* Dihydrofolate <=> Folate. Dihydrofolate + NADP+ <=> Folate + NADPH + H+ (R02236, EC 1.5.1.3). Catalysed by dihydrofolate reductase: Nmul_A1963.
* 4a-Hydroxytetrahydrobiopterin => Dihydrobiopterin. 4a-Hydroxytetrahydrobiopterin <=> Dihydrobiopterin + H2O (R04734, EC 4.2.1.96). Catalysed by 4a-hydroxytetrahydrobiopterin dehydratase: Nmul_A0712.
* 7,8-Dihydrobiopterin => Tetrahydrobiopterin. Tetrahydrobiopterin + NADP+ <=> 7,8-Dihydrobiopterin + NADPH + H+ (R11765, EC 1.5.1.3, 1.5.1.33). Catalysed by dihydrofolate reductase: Nmul_A1963; pteridine reductase: Nmul_A0336.
* Biopterin => Tetrahydrobiopterin. Tetrahydrobiopterin + 2 NADP+ <=> Biopterin + 2 NADPH + 2 H+ (R01812, EC 1.5.1.33). Catalysed by pteridine reductase: Nmul_A0336.
* Biopterin => 7,8-Dihydrobiopterin. 7,8-Dihydrobiopterin + NADP+ <=> Biopterin + NADPH + H+ (R12644, EC 1.5.1.33). Catalysed by pteridine reductase: Nmul_A0336.
* THF-polyglutamate <=> THF-polyglutamate. ATP + THF-polyglutamate(n) + L-Glutamate <=> ADP + Orthophosphate + THF-polyglutamate(n+1) (R04241, EC 6.3.2.17). Catalysed by dihydrofolate synthase / folylpolyglutamate synthase: Nmul_A1909.

## Compounds on the reference map, across all species
GTP; Tetrahydrofolate; 5-Phospho-alpha-D-ribose 1-diphosphate; 4-Hydroxybenzoate; Chorismate; Glycolaldehyde; Dihydrobiopterin; Tetrahydrobiopterin; Dihydrofolate; Folate; 4-Aminobenzoate; Sepiapterin; Dihydropteroate; 5,6,7,8-Tetrahydromethanopterin; 6-(Hydroxymethyl)-7,8-dihydropterin; 2,5-Diamino-6-(5-phospho-D-ribosylamino)pyrimidin-4(3H)-one; Pyrimidodiazepine; 7,8-Dihydrobiopterin; THF-polyglutamate; 6-Pyruvoyltetrahydropterin; 6-Lactoyl-5,6,7,8-tetrahydropterin; 6-Hydroxymethyl-7,8-dihydropterin diphosphate; 7,8-Dihydroneopterin; 7,8-Dihydroneopterin 3'-triphosphate; Formamidopyrimidine nucleoside triphosphate; 2,5-Diaminopyrimidine nucleoside triphosphate; Molybdopterin; Dihydroneopterin phosphate; Neopterin; 7,8-Dihydromethanopterin; 2,5-Diamino-6-(5'-triphosphoryl-3',4'-trihydroxy-2'-oxopentyl)-amino-4-oxopyrimidine; Biopterin; THF-L-glutamate; 4-Amino-4-deoxychorismate; 4a-Hydroxytetrahydrobiopterin; 7-Cyano-7-carbaguanine; 7-Aminomethyl-7-carbaguanine; Molybdoenzyme molybdenum cofactor; Precursor Z; Tetrahydrosarcinapterin; Adenylated molybdopterin; Guanylyl molybdenum cofactor; 6-Carboxy-5,6,7,8-tetrahydropterin; 7-Carboxy-7-carbaguanine; L-threo-Tetrahydrobiopterin; 4-(beta-D-Ribofuranosyl)aniline 5'-phosphate; N-[(7,8-Dihydropterin-6-yl)methyl]-4-(beta-D-ribofuranosyl)aniline 5'-phosphate; 7,8-Dihydroneopterin 2'-phosphate; 7,8-Dihydroneopterin 2',3'-cyclic phosphate; 5,6,7,8-Tetrahydromonapterin; 7,8-Dihydromonapterin; 7,8-Dihydroxanthopterin; 7,8-Dihydromonapterin 3'-triphosphate; 4-(beta-D-Ribofuranosyl)phenol 5'-phosphate; (8S)-3',8-Cyclo-7,8-dihydroguanosine 5'-triphosphate; Cytidylyl molybdenum cofactor; Thio-molybdenum cofactor; 6-(1'-Hydroxy-2'-oxopropyl)-tetrahydropterin

## Modules complete in this genome
* Tetrahydrofolate biosynthesis, GTP => THF (M00126)
* PreQ1 biosynthesis, GTP => 7-Aminomethyl-7-deazaguanine (M00988)

## Related pathways
* Purine metabolism; Benzoate degradation; Phenylalanine, tyrosine and tryptophan biosynthesis; One carbon pool by folate; Methane metabolism
